Malonyl-CoA biosynthesis in Oceanomicrobium pacificus

Class: Lipid metabolism. Proteins placed by automatic annotation (unreviewed entries).

Sub-pathway: malonyl-CoA from acetyl-CoA
Step 1 of 1: biotin carboxylase (EC 6.3.4.14). Genes: accC (GSH16_10055, A0A6B0TXQ0)
  N(6)-biotinyl-L-lysyl-[protein] + hydrogencarbonate + ATP = N(6)-carboxybiotinyl-L-lysyl-[protein] + ADP + phosphate + H(+) [RHEA:13501]
Step 1 of 1: acetyl-CoA carboxytransferase (EC 2.1.3.15). Genes: accD (GSH16_04775, A0A6B0TPZ7), accA (GSH16_00880, A0A6B0TYJ7)
  N(6)-carboxybiotinyl-L-lysyl-[protein] + acetyl-CoA = N(6)-biotinyl-L-lysyl-[protein] + malonyl-CoA [RHEA:54728]
